Organism: Xenorhabdus koppenhoeferi. Proteins placed by automatic annotation (unreviewed entries).

Sub-pathway: D-ribose 5-phosphate from beta-D-ribopyranose
Step 2 of 2: ribokinase (EC 2.7.1.15). Genes: rbsK (SAMN05421784_1721, A0A1I7KL68)
  D-ribose + ATP = D-ribose 5-phosphate + ADP + H(+) [RHEA:13697]

Pathway: D-ribose degradation (carbohydrate metabolism) in Xenorhabdus koppenhoeferi.
